MapMan bin: RNA biosynthesis > RNA polymerase II-dependent transcription > transcription co-activation > TFIId complex > component TAF7
Species: Lotus japonicus
Database: MapMan bin assignment (MapMan store resource 543)
Identifier: 15.3.4.2.5
Parent bin: RNA biosynthesis > RNA polymerase II-dependent transcription > transcription co-activation > TFIId complex

Genes assigned to this bin (1):
- lotjagi6g1v0035900
